EMBL GEMs Ornithinibacillus contaminans DSM 22953: Galactose metabolism
Organism: Ornithinibacillus contaminans DSM 22953
3 reactions and 1 gene.
The model file names no subsystems; reactions are grouped by the subsystem or pathway that their identifiers have in BiGG, VMH, KEGG or MetaCyc, so a group may be only a fragment of its pathway.

1. Galactose 1 phosphate uridylyltransferase, EC 2.7.7.64
   Alpha-D-Galactose 1-phosphate + H+ + UTP <-> Diphosphate + UDPgalactose  (cytosol)
   Genes: WP_047982699.1

2. Beta-glucuronidase (tryptophanyl)
   H2O + Tryptophanyl-beta-D-glucuronide -> D-Glucuronate + H+ + L-Tryptophan  (cytosol)

3. Glucuronosyltransferase (tryptophanyl)
   L-Tryptophan + UDP-D-glucuronate <-> UDP + Tryptophanyl-beta-D-glucuronide  (cytosol)